# FAM136A
Organism: Homo sapiens
Evidence: text mining, prediction, high-throughput screens or automatic expansion of pathway diagrams; not curated as such by hand
Identifier: Q96C01
Protein name: TIM double twin CX3C motif protein

Text-mined or predicted regulation:
- E2F4 (Transcription factor E2F4) regulates transcription of FAM136A [HTRIdb, PAZAR, DoRothEA confidence D; PMID 17531812]
- Transcription factors without a cited paper, each regulates transcription of FAM136A: CEBPA, EGR1, ETS1, FOXP1, HNF4A, STAT1, TFAP2C [PAZAR, DoRothEA confidence D]; CTCF [ENCODE-proximal, PAZAR, DoRothEA confidence D]

Intercellular roles and location: intracellular